Pathway: Citrate cycle (TCA cycle) - Mammaliicoccus stepanovicii
KEGG pathway sste00020
Organism: Mammaliicoccus stepanovicii (Prokaryotes > Bacteria > Bacilli > Mammaliicoccus)
Derived from the reference map by orthology, which does not show that the pathway is active here.
Class: Metabolism > Carbohydrate metabolism

The citrate cycle (TCA cycle, Krebs cycle) is an important aerobic pathway for the final steps of the oxidation of carbohydrates and fatty acids. The cycle starts with acetyl-CoA, the activated form of acetate, derived from glycolysis and pyruvate oxidation for carbohydrates and from beta oxidation of fatty acids. The two-carbon acetyl group in acetyl-CoA is transferred to the four-carbon compound of oxaloacetate to form the six-carbon compound of citrate. In a series of reactions two carbons in citrate are oxidized to CO2 and the reaction pathway supplies NADH for use in the oxidative phosphorylation and other metabolic processes. The pathway also supplies important precursor metabolites including 2-oxoglutarate. At the end of the cycle the remaining four-carbon part is transformed back to oxaloacetate. According to the genome sequence data, many organisms seem to lack genes for the full cycle, but contain genes for specific segments.

Citrate cycle (TCA cycle, Krebs cycle) (module M00009, complete in this genome):
1. Acetyl-CoA + Oxaloacetate <=> Citrate. Citrate + CoA <=> Acetyl-CoA + H2O + Oxaloacetate (R00351, EC 2.3.3.1, 2.3.3.5). Catalysed by citrate synthase: gltA (SAMEA4384403_1057).
2. Citrate <=> Isocitrate. Citrate <=> cis-Aconitate + H2O (R01325, EC 4.2.1.3). Catalysed by aconitate hydratase: citB (SAMEA4384403_1438). Then: Isocitrate <=> cis-Aconitate + H2O (R01900, EC 4.2.1.3). Catalysed by aconitate hydratase: citB. Alternatively: Citrate <=> Isocitrate (R01324, EC 4.2.1.3). Catalysed by aconitate hydratase: citB.
3. Isocitrate => 2-Oxoglutarate. Isocitrate + NADP+ <=> Oxalosuccinate + NADPH + H+ (R01899, EC 1.1.1.42). Catalysed by isocitrate dehydrogenase: citC (SAMEA4384403_1058). Then: Oxalosuccinate <=> 2-Oxoglutarate + CO2 (R00268, EC 1.1.1.42). Catalysed by isocitrate dehydrogenase: citC. Alternatively: Isocitrate + NADP+ <=> 2-Oxoglutarate + CO2 + NADPH + H+ (R00267, EC 1.1.1.42). Catalysed by isocitrate dehydrogenase: citC.
4. 2-Oxoglutarate + Enzyme N6-(lipoyl)lysine => [Dihydrolipoyllysine-residue succinyltransferase] S-succinyldihydrolipoyllysine. 2-Oxoglutarate + Thiamin diphosphate <=> 3-Carboxy-1-hydroxypropyl-ThPP + CO2 (R00621, EC 1.2.4.2). Catalysed by 2-oxoglutarate dehydrogenase E1 component: sucA (SAMEA4384403_1363). Then: 3-Carboxy-1-hydroxypropyl-ThPP + Enzyme N6-(lipoyl)lysine <=> [Dihydrolipoyllysine-residue succinyltransferase] S-succinyldihydrolipoyllysine + Thiamin diphosphate (R03316, EC 1.2.4.2). Catalysed by 2-oxoglutarate dehydrogenase E1 component: sucA. Alternatively: 2-Oxoglutarate + Enzyme N6-(lipoyl)lysine <=> [Dihydrolipoyllysine-residue succinyltransferase] S-succinyldihydrolipoyllysine + CO2 (R01700, EC 1.2.4.2). Catalysed by 2-oxoglutarate dehydrogenase E1 component: sucA.
5. [Dihydrolipoyllysine-residue succinyltransferase] S-succinyldihydrolipoyllysine <=> Succinyl-CoA + Enzyme N6-(dihydrolipoyl)lysine. Succinyl-CoA + Enzyme N6-(dihydrolipoyl)lysine <=> CoA + [Dihydrolipoyllysine-residue succinyltransferase] S-succinyldihydrolipoyllysine (R02570, EC 2.3.1.61). Catalysed by 2-oxoglutarate dehydrogenase E2 component (dihydrolipoamide succinyltransferase): odhB (SAMEA4384403_1364).
6. Enzyme N6-(dihydrolipoyl)lysine <=> Enzyme N6-(lipoyl)lysine. Enzyme N6-(dihydrolipoyl)lysine + NAD+ <=> Enzyme N6-(lipoyl)lysine + NADH + H+ (R07618, EC 1.8.1.4). Catalysed by dihydrolipoyl dehydrogenase: SAMEA4384403_1262, pdhD (SAMEA4384403_1728).
- Alternative to steps 4-5: 2-Oxoglutarate <=> Succinyl-CoA. 2 Reduced ferredoxin + Succinyl-CoA + CO2 + 2 H+ <=> 2 Oxidized ferredoxin + 2-Oxoglutarate + CoA (R01197, EC 1.2.7.11, 1.2.7.3). Catalysed by 2-oxoglutarate/2-oxoacid ferredoxin oxidoreductase subunit alpha: porA (SAMEA4384403_1510); 2-oxoglutarate/2-oxoacid ferredoxin oxidoreductase subunit beta: porB (SAMEA4384403_1509).
7. Succinyl-CoA <=> Succinate. ATP + Succinate + CoA <=> ADP + Orthophosphate + Succinyl-CoA (R00405, EC 6.2.1.5). Catalysed by succinyl-CoA synthetase alpha subunit: sucD (SAMEA4384403_1563); succinyl-CoA synthetase beta subunit: sucC (SAMEA4384403_1564).
8. Succinate <=> Fumarate. Quinone + Succinate <=> Hydroquinone + Fumarate (R02164, EC 1.3.5.1). Catalysed by succinate dehydrogenase flavoprotein subunit: sdhA_2 (SAMEA4384403_1675); succinate dehydrogenase iron-sulfur subunit: sdhB_2 (SAMEA4384403_1674); succinate dehydrogenase cytochrome b subunit: sdhC (SAMEA4384403_1676).
9. Fumarate <=> (S)-Malate. (S)-Malate <=> Fumarate + H2O (R01082, EC 4.2.1.2). Catalysed by fumarate hydratase, class II: fumC (SAMEA4384403_0890).
10. (S)-Malate => Oxaloacetate. (S)-Malate + NAD+ <=> Oxaloacetate + NADH + H+ (R00342, EC 1.1.1.37). Catalysed by malate dehydrogenase: mdh (SAMEA4384403_1059). Alternatively: (S)-Malate + Quinone <=> Oxaloacetate + Hydroquinone (R00361, EC 1.1.5.4). Catalysed by malate dehydrogenase (quinone): mqo1 (SAMEA4384403_1415), mqo2 (SAMEA4384403_0201).

Pyruvate oxidation, pyruvate => acetyl-CoA (module M00307, complete in this genome):
1. Pyruvate + Thiamin diphosphate => 2-(alpha-Hydroxyethyl)thiamine diphosphate. Pyruvate + Thiamin diphosphate <=> 2-(alpha-Hydroxyethyl)thiamine diphosphate + CO2 (R00014, EC 1.2.4.1). Catalysed by pyruvate dehydrogenase E1 component subunit alpha: pdhA (SAMEA4384403_1731); pyruvate dehydrogenase E1 component subunit beta: pdhB (SAMEA4384403_1730).
2. 2-(alpha-Hydroxyethyl)thiamine diphosphate + Enzyme N6-(lipoyl)lysine <=> [Dihydrolipoyllysine-residue acetyltransferase] S-acetyldihydrolipoyllysine + Thiamin diphosphate (R03270, EC 1.2.4.1). Catalysed by pyruvate dehydrogenase E1 component subunit alpha: pdhA; pyruvate dehydrogenase E1 component subunit beta: pdhB.
3. [Dihydrolipoyllysine-residue acetyltransferase] S-acetyldihydrolipoyllysine <=> Acetyl-CoA + Enzyme N6-(dihydrolipoyl)lysine. Acetyl-CoA + Enzyme N6-(dihydrolipoyl)lysine <=> CoA + [Dihydrolipoyllysine-residue acetyltransferase] S-acetyldihydrolipoyllysine (R02569, EC 2.3.1.12). Catalysed by pyruvate dehydrogenase E2 component (dihydrolipoyllysine-residue acetyltransferase): pdhC_2 (SAMEA4384403_1729).
- Alternative to steps 1-3: Pyruvate => Acetyl-CoA. Pyruvate + CoA + NAD+ <=> Acetyl-CoA + CO2 + NADH + H+ (R00209, EC 1.2.1.104). Catalysed by pyruvate dehydrogenase E1 component subunit alpha: pdhA; pyruvate dehydrogenase E1 component subunit beta: pdhB; dihydrolipoyl dehydrogenase: SAMEA4384403_1262, pdhD; pyruvate dehydrogenase E2 component (dihydrolipoyllysine-residue acetyltransferase): pdhC_2. Alternatively: 2 Reduced ferredoxin + Acetyl-CoA + CO2 + 2 H+ <=> 2 Oxidized ferredoxin + Pyruvate + CoA (R01196, EC 1.2.7.11). Catalysed by 2-oxoglutarate/2-oxoacid ferredoxin oxidoreductase subunit alpha: porA; 2-oxoglutarate/2-oxoacid ferredoxin oxidoreductase subunit beta: porB.
4. Enzyme N6-(dihydrolipoyl)lysine <=> Enzyme N6-(lipoyl)lysine. Reaction R07618 (SAMEA4384403_1262, pdhD), as in step 6 of module M00009.

Further reactions:
- Oxaloacetate => Phosphoenolpyruvate. ATP + Oxaloacetate <=> ADP + Phosphoenolpyruvate + CO2 (R00341, EC 4.1.1.49). Catalysed by phosphoenolpyruvate carboxykinase (ATP): pckA (SAMEA4384403_0937).
- Pyruvate => Oxaloacetate. ATP + Pyruvate + HCO3- <=> ADP + Orthophosphate + Oxaloacetate (R00344, EC 6.4.1.1). Catalysed by pyruvate carboxylase: pyc (SAMEA4384403_1710).

Compounds on the reference map, across all species:
Pyruvate; Acetyl-CoA; 2-Oxoglutarate; Oxaloacetate; Succinate; Thiamin diphosphate; Phosphoenolpyruvate; Succinyl-CoA; Fumarate; (S)-Malate; Citrate; Isocitrate; cis-Aconitate; 2-(alpha-Hydroxyethyl)thiamine diphosphate; Oxalosuccinate; 3-Carboxy-1-hydroxypropyl-ThPP; Enzyme N6-(lipoyl)lysine; Enzyme N6-(dihydrolipoyl)lysine; [Dihydrolipoyllysine-residue succinyltransferase] S-succinyldihydrolipoyllysine; [Dihydrolipoyllysine-residue acetyltransferase] S-acetyldihydrolipoyllysine

Modules complete in this genome:
- Citrate cycle, first carbon oxidation, oxaloacetate => 2-oxoglutarate (M00010)
- Citrate cycle, second carbon oxidation, 2-oxoglutarate => oxaloacetate (M00011)
- Gluconeogenesis, oxaloacetate => fructose-6P (M00003)
- Citrate cycle (TCA cycle, Krebs cycle) (M00009)
- Pyruvate oxidation, pyruvate => acetyl-CoA (M00307)

Related pathways:
- Glycolysis / Gluconeogenesis; Ascorbate and aldarate metabolism; Fatty acid biosynthesis; Fatty acid degradation; Oxidative phosphorylation; Arginine biosynthesis; Alanine, aspartate and glutamate metabolism; Valine, leucine and isoleucine degradation; Tyrosine metabolism; D-Amino acid metabolism; Glyoxylate and dicarboxylate metabolism
